1-deoxy-D-xylulose 5-phosphate biosynthesis in Kerstersia gyiorum

Class: Metabolic intermediate biosynthesis. Proteins placed by automatic annotation (unreviewed entries).

Sub-pathway: 1-deoxy-D-xylulose 5-phosphate from D-glyceraldehyde 3-phosphate and pyruvate
Step 1 of 1: 1-deoxy-D-xylulose-5-phosphate synthase (EC 2.2.1.7). Genes: dxs (AAV32_06570, A0A171KUU6)
  D-glyceraldehyde 3-phosphate + pyruvate + H(+) = 1-deoxy-D-xylulose 5-phosphate + CO2 [RHEA:12605]
